Organism: Mus musculus
Source: Rat Genome Database disease ontology annotations
Evidence codes: ISO sequence orthology

Genes annotated directly (1):
- Terc (telomerase RNA component): ISO from OMIM; ISO from ClinVar PMID:14630445

Disease: Pulmonary Fibrosis and/or Bone Marrow Failure Syndrome, Telomere-Related, 2
Identifier: DOID:9000785
Synonyms: PFBMFT2; Pulmonary Fibrosis and/or Bone Marrow Failure, Telomere-Related, 2
Parent terms: is a Pulmonary Fibrosis and/or Bone Marrow Failure Syndrome, Telomere-Related
